UDP-alpha-D-xylose biosynthesis in Pseudoroseicyclus tamaricis

Class: Nucleotide-sugar biosynthesis. Proteins placed by automatic annotation (unreviewed entries).

Other members. Genes: GZA08_02205 (A0A6B2JP11)
